Chromatin organisation > nucleosome remodeling > SWR1 chromatin remodeling complex
Solanum tuberosum, MapMan bin assignment (PLAZA 5.0)

Identifier: 12.4.4
Parent bin: Chromatin organisation > nucleosome remodeling
Child terms with annotated genes: Chromatin organisation > nucleosome remodeling > SWR1 chromatin remodeling complex > component SWC2 (1); Chromatin organisation > nucleosome remodeling > SWR1 chromatin remodeling complex > component SWC6 (1); Chromatin organisation > nucleosome remodeling > SWR1 chromatin remodeling complex > helicase component RVB (3); Chromatin organisation > nucleosome remodeling > SWR1 chromatin remodeling complex > SWR1/NuA4-complexes shared module (4)

Chromatin organisation > nucleosome remodeling > SWR1 chromatin remodeling complex > component SWC2 (1):
- LOC102593669 (SWR1 complex subunit 2)

Chromatin organisation > nucleosome remodeling > SWR1 chromatin remodeling complex > component SWC6 (1):
- LOC102586227 (SWR1 complex subunit 6)

Chromatin organisation > nucleosome remodeling > SWR1 chromatin remodeling complex > helicase component RVB (3):
- LOC102579037 (ruvB-like protein 1)
- LOC102584723 (ruvB-like protein 1)
- LOC102601112 (ruvB-like 2)

Chromatin organisation > nucleosome remodeling > SWR1 chromatin remodeling complex > SWR1/NuA4-complexes shared module (4):
- LOC102592914 (SWR1-complex protein 4)
- LOC102600647 (actin-related protein 4)
- LOC102605551 (transcription initiation factor TFIID subunit 14b-like)
- PGSC0003DMG400003635
